Tricarboxylic acid cycle in Mycetocola zhujimingii

Class: Carbohydrate metabolism. Proteins placed by automatic annotation (unreviewed entries).

Sub-pathway: succinyl-CoA from 2-oxoglutarate (dehydrogenase route)
Step 1 of 1: dihydrolipoyllysine-residue succinyltransferase (EC 2.3.1.61); oxoglutarate dehydrogenase (succinyl-transferring) (EC 1.2.4.2). Genes: kgd (DF223_07135, A0A2U1TER0)
  N(6)-[(R)-dihydrolipoyl]-L-lysyl-[protein] + succinyl-CoA = N(6)-[(R)-S(8)-succinyldihydrolipoyl]-L-lysyl-[protein] + CoA [RHEA:15213]
  N(6)-[(R)-lipoyl]-L-lysyl-[protein] + 2-oxoglutarate + H(+) = N(6)-[(R)-S(8)-succinyldihydrolipoyl]-L-lysyl-[protein] + CO2 [RHEA:12188]

Sub-pathway: succinate from succinyl-CoA (ligase route)
Step 1 of 1: succinate--CoA ligase (ADP-forming) (EC 6.2.1.5); succinate--CoA ligase (GDP-forming) (EC 6.2.1.4). Genes: sucD (DF223_08525, A0A2U1TDM7), sucC (DF223_08530, A0A2U1TDN8)
  succinate + ATP + CoA = succinyl-CoA + ADP + phosphate [RHEA:17661]
  GTP + succinate + CoA = succinyl-CoA + GDP + phosphate [RHEA:22120]

Sub-pathway: fumarate from succinate (eukaryal route)
Step 1 of 1: succinate dehydrogenase (EC 1.3.5.1). Genes: DF223_05505 (A0A2U1TF34)
  a quinone + succinate = fumarate + a quinol [RHEA:40523]

Sub-pathway: (S)-malate from fumarate
Step 1 of 1: fumarate hydratase (EC 4.2.1.2). Genes: aspA (DF223_03975, A0A2U1TI72)
  (S)-malate = fumarate + H2O [RHEA:12460]

Sub-pathway: oxaloacetate from (S)-malate (quinone route)
Step 1 of 1: malate dehydrogenase (quinone) (EC 1.1.5.4). Genes: mqo (DF223_05180, A0A2U1TFL6)
  (S)-malate + a quinone = a quinol + oxaloacetate [RHEA:46012]

Sub-pathway: isocitrate from oxaloacetate
Step 1 of 2: citrate synthase (unknown stereospecificity) (EC 2.3.3.16); citrate (Si)-synthase (EC 2.3.3.1). Genes: DF223_09530 (A0A2U1TD80), DF223_03625 (A0A2U1TIC5)
  oxaloacetate + acetyl-CoA + H2O = citrate + CoA + H(+) [RHEA:16845]
Step 2 of 2: aconitate hydratase (EC 4.2.1.3). Genes: acnA (DF223_01430, A0A2U1TGQ3)
  citrate = D-threo-isocitrate [RHEA:10336]
